Protein lipoylation via endogenous pathway in Lampropedia aestuarii

Class: Protein modification. Proteins placed by automatic annotation (unreviewed entries).

Sub-pathway: protein N(6)-(lipoyl)lysine from octanoyl-[acyl-carrier-protein]
Step 1 of 2: lipoyl(octanoyl) transferase (EC 2.3.1.181). Genes: lipB (E8K88_15005, A0A4S5BGJ5)
  octanoyl-[ACP] + L-lysyl-[protein] = N(6)-octanoyl-L-lysyl-[protein] + holo-[ACP] + H(+) [RHEA:17665]
Step 2 of 2: lipoyl synthase (EC 2.8.1.8). Genes: lipA (E8K88_15010, A0A4S5BKS6)
  [[Fe-S] cluster scaffold protein carrying a second [4Fe-4S](2+) cluster] + N(6)-octanoyl-L-lysyl-[protein] + 2 oxidized [2Fe-2S]-[ferredoxin] + 2 S-adenosyl-L-methionine + 4 H(+) = [[Fe-S] cluster scaffold protein] + N(6)-[(R)-dihydrolipoyl]-L-lysyl-[protein] + 4 Fe(3+) + 2 hydrogen sulfide + 2 5'-deoxyadenosine + 2 L-methionine + 2 reduced [2Fe-2S]-[ferredoxin] [RHEA:16585]
